Bacillus methanolicus DFS2
==========================

Carbohydrate-active enzymes of this genome, by CAZy family (locus or protein name [GenBank protein]).
Taxonomy ID: 1471
Lineage: cellular organisms; Bacteria; Bacillati; Bacillota; Bacilli; Caryophanales; Bacillaceae; Bacillus
Glycoside Hydrolases (GH) in 16 proteins; GlycosylTransferases (GT) in 39 proteins; Carbohydrate Esterases (CE) in 7 proteins; Carbohydrate-Binding Modules (CBM) in 18 proteins

GH13
  C0971_04635 [UQD51380.1]
GH18
  C0971_08065 [UQD51980.1]
GH18+CE4+GT2
  C0971_02380 [UQD53732.1]
  C0971_05025 [UQD51451.1]
GH23
  C0971_04885 [UQD51427.1]
GH25+CBM50
  C0971_09940 [UQD52294.1]
GH31
  C0971_04640 [UQD51381.1]
GH57+GT4
  C0971_12425 [UQD52748.1]
GH65
  C0971_03075 [UQD51125.1]
GH108
  C0971_16935 [UQD53516.1]
GHnc
  C0971_14775 [UQD53143.1]
GT1
  C0971_08175 [UQD51995.1]
GT2
  C0971_01625 [UQD50883.1]
  C0971_02550 [UQD51027.1]
  C0971_07260 [UQD51860.1]
  C0971_08450 [UQD52037.1]
GT4
  C0971_17995 [UQD53704.1]
  C0971_11280 (BshA) [UQD52534.1]
  C0971_16795 [UQD53492.1]
  C0971_16825 [UQD53498.1]
  C0971_05215 [UQD51483.1]
  C0971_07305 [UQD51869.1]
  C0971_16370 [UQD53418.1]
  C0971_16590 [UQD53458.1]
  C0971_03020 [UQD51114.1]
  C0971_16360 [UQD53416.1]
  C0971_05235 [UQD51487.1]
  C0971_16820 [UQD53497.1]
GT5
  C0971_14405 [UQD53110.1]
GT26
  C0971_16790 (fragment) [UQD53874.1]
GT27
  C0971_07315 [UQD51870.1]
GT28
  C0971_17880 [UQD53686.1]
  C0971_05945 (MurG) [UQD51620.1]
  C0971_10955 [UQD52474.1]
  C0971_14640 [UQD53124.1]
GT35
  C0971_14400 [UQD53109.1]
GT51
  C0971_11205 [UQD53821.1]
  C0971_14000 [UQD53035.1]
  C0971_17555 [UQD53627.1]
  C0971_04025 [UQD51274.1]
  C0971_04165 [UQD51297.1]
GT119
  C0971_15295 [UQD53240.1]
  C0971_05940 [UQD51619.1]
  C0971_05705 [UQD51575.1]
GT121
  C0971_17865 [UQD53683.1]
GT132
  C0971_16380 [UQD53420.1]
GTnc
  C0971_16375 [UQD53419.1]
CE4
  C0971_03475 (PdaA) [UQD51196.1]
  C0971_06640 [UQD51751.1]
  C0971_00955 (PdaB) [UQD50784.1]
CE9
  C0971_16020 (NagA) [UQD53357.1]
CE14
  C0971_11285 (Bshb1) [UQD52535.1]
CBM34+GH13
  C0971_04630 [UQD53746.1]
CBM48+GH13
  C0971_14420 [UQD53113.1]
CBM50
  C0971_02810 [UQD51076.1]
  C0971_13355 (SpoviD) [UQD52912.1]
  C0971_05270 [UQD51494.1]
  C0971_13155 [UQD52878.1]
  C0971_07000 [UQD51812.1]
  C0971_11555 [UQD52587.1]
  C0971_09995 [UQD52304.1]
CBM50+CBM50
  C0971_12375 [UQD52738.1]
  C0971_07230 [UQD51854.1]
  C0971_08515 [UQD52050.1]
CBM50+CBM50+CBM50+GH18
  C0971_02910 [UQD51093.1]
CBM50+CBM50+GH18
  C0971_00110 [UQD50643.1]
CBM54
  C0971_16765 [UQD53487.1]
CBM68+CBM48+GH13
  C0971_14110 (PulA) [UQD53057.1]